Gut microbiome atlas model msp_1183: Glycolysis / Gluconeogenesis
Organism: unclassified Lachnoclostridium (metagenomic species pangenome msp_1183)
10 reactions.
The model file names no subsystems; reactions are grouped by the subsystem or pathway that their identifiers have in BiGG, VMH, KEGG or MetaCyc, so a group may be only a fragment of its pathway.

1. ATP:oxaloacetate carboxy-lyase (transphosphorylating) (rxn00247), EC 4.1.1.49
   ATP + Oxaloacetate + H+ => ADP + CO2 + Phosphoenolpyruvate  (cytosol)

2. ATP:pyruvate O2-phosphotransferase (rxn00148), EC 2.7.1.40
   ADP + Phosphoenolpyruvate => ATP + Pyruvate  (cytosol)

3. pyruvate:thiamin diphosphate acetaldehydetransferase (rxn00011), EC 1.2.4.1, 2.2.1.6, 4.1.1.1
   Pyruvate + TPP + H+ => CO2 + 2-Hydroxyethyl-ThPP  (cytosol)

4. (S)-Lactate:NAD+ oxidoreductase (rxn00499), EC 1.1.1.27
   NADH + Pyruvate + H+ => NAD + L-Lactate  (cytosol)

5. Ethanol:NAD+ oxidoreductase (rxn00543), EC 1.1.1.1, 1.1.1.71
   NAD + Ethanol <=> NADH + H+ + Acetaldehyde  (cytosol)

6. alpha-D-Glucose 1-phosphate 1,6-phosphomutase (rxn00704), EC 5.4.2.2, 5.4.2.5
   Glucose-1-phosphate <=> D-glucose-6-phosphate  (cytosol)

7. alpha-D-Glucose 6-phosphate ketol-isomerase (rxn01977), EC 5.1.3.15, 5.3.1.9
   D-glucose-6-phosphate <=> beta-D-Glucose 6-phosphate  (cytosol)

8. beta-D-Glucose 6-phosphate ketol-isomerase (rxn02380), EC 5.3.1.9
   beta-D-Glucose 6-phosphate <=> D-fructose-6-phosphate  (cytosol)

9. D-Glyceraldehyde-3-phosphate:NAD+ oxidoreductase(phosphorylating) (rxn00781), EC 1.2.1.12, 1.2.1.13, 1.2.1.59
   NAD + Phosphate + Glyceraldehyde3-phosphate <=> NADH + 1,3-Bisphospho-D-glycerate  (cytosol)

10. alpha-D-Glucose 1-epimerase (rxn01171), EC 5.1.3.3
   D-Glucose <=> beta-D-Glucose  (cytosol)